Organism: Cupriavidus alkaliphilus. Proteins placed by automatic annotation (unreviewed entries).

Sub-pathway: dimethylallyl diphosphate from (2E)-4-hydroxy-3-methylbutenyl diphosphate
Step 1 of 1: 4-hydroxy-3-methylbut-2-enyl diphosphate reductase (EC 1.17.7.4). Genes: ispH (FHX61_001824, A0A329AMV8)
  isopentenyl diphosphate + 2 oxidized [2Fe-2S]-[ferredoxin] + H2O = (2E)-4-hydroxy-3-methylbut-2-enyl diphosphate + 2 reduced [2Fe-2S]-[ferredoxin] + 2 H(+) [RHEA:24488]
  dimethylallyl diphosphate + 2 oxidized [2Fe-2S]-[ferredoxin] + H2O = (2E)-4-hydroxy-3-methylbut-2-enyl diphosphate + 2 reduced [2Fe-2S]-[ferredoxin] + 2 H(+) [RHEA:24825]
Step 1 of 1: 4-hydroxy-3-methylbut-2-enyl diphosphate reductase (EC 1.17.7.4). Genes: ispH (FHX61_000259, A0A1C3TYD8)
  dimethylallyl diphosphate + 2 oxidized [2Fe-2S]-[ferredoxin] + H2O = (2E)-4-hydroxy-3-methylbut-2-enyl diphosphate + 2 reduced [2Fe-2S]-[ferredoxin] + 2 H(+) [RHEA:24825]
  isopentenyl diphosphate + 2 oxidized [2Fe-2S]-[ferredoxin] + H2O = (2E)-4-hydroxy-3-methylbut-2-enyl diphosphate + 2 reduced [2Fe-2S]-[ferredoxin] + 2 H(+) [RHEA:24488]

Pathway: dimethylallyl diphosphate biosynthesis (isoprenoid biosynthesis) in Cupriavidus alkaliphilus.
